One subsystem of EMBL GEMs Photobacterium profundum SS9, a genome-scale metabolic model of Photobacterium profundum SS9: 128 reactions and 88 genes.
The model file names no subsystems; reactions are grouped by the subsystem or pathway that their identifiers have in BiGG, VMH, KEGG or MetaCyc, so a group may be only a fragment of its pathway.

- 2',3'-Cyclic UMP + H2O => 3'-UMP + H+ in the periplasm. 2',3'-cyclic-nucleotide phosphodiesterase (UMP) (periplasm) (EC 3.1.4.16), encoded by WP_041394549.1.
- 3'-UMP + H2O => Phosphate + Uridine in the periplasm. 3'-nucleotidase (UMP) (periplasm) (EC 3.1.3.6), encoded by WP_041394549.1.
- 2',3'-Cyclic CMP + H2O => 3'-cmp + H+ in the periplasm. 2',3'-cyclic-nucleotide phosphodiesterase (CMP) (periplasm) (EC 3.1.4.16), encoded by WP_041394549.1.
- 3'-cmp + H2O => Cytidine + Phosphate in the periplasm. 3'-nucleotidase (CMP) (periplasm) (EC 3.1.3.6), encoded by WP_041394549.1.
- 2',3'-Cyclic AMP + H2O => 3'-AMP + H+ in the periplasm. 2',3'-cyclic-nucleotide phosphodiesterase (AMP) (periplasm) (EC 3.1.4.16), encoded by WP_041394549.1.
- 3'-AMP + H2O => Adenosine + Phosphate in the periplasm. 3'-nucleotidase (AMP) (periplasm) (EC 3.1.3.6), encoded by WP_041394549.1.
- 2',3'-Cyclic GMP + H2O => 3'-GMP + H+ in the periplasm. 2',3'-cyclic-nucleotide phosphodiesterase (GMP) (periplasm) (EC 3.1.4.16), encoded by WP_041394549.1.
- 3'-GMP + H2O => Guanosine + Phosphate in the periplasm. 3'-nucleotidase (GMP) (periplasm) (EC 3.1.3.6), encoded by WP_041394549.1.
- AMP + ATP <=> 2 ADP in the cytosol. Adenylate kinase (EC 2.7.4.3), encoded by WP_011217769.1.
- AMP + GTP <=> ADP + GDP in the cytosol. Adentylate kinase (GTP) (EC 2.7.4.4), encoded by WP_011217769.1.
- ATP => CAMP + Diphosphate in the cytosol. Adenylate cyclase (EC 4.6.1.1), encoded by WP_011220858.1 or WP_041394350.1 or WP_041394585.1.
- CAMP + H2O => AMP + H+ in the cytosol. 3',5'-cyclic-nucleotide phosphodiesterase (EC 3.1.4.53), encoded by WP_011217240.1 or WP_011220724.1 or WP_011220908.1.
- ADPribose + H2O => AMP + 2 H+ + Alpha-D-Ribose 5-phosphate in the cytosol. ADPribose diphosphatase (EC 3.6.1.13), encoded by WP_011219982.1 or WP_011220708.1 or WP_041395126.1 or WP_086000058.1.
- 2 ATP + H+ => P1,P4-Bis(5'-adenosyl) tetraphosphate + Diphosphate in the cytosol. Ap4A synthetase (EC 2.7.7), encoded by WP_011217344.1.
- P1,P4-Bis(5'-adenosyl) tetraphosphate + H2O => 2 ADP + 2 H+ in the cytosol. Ap4A hydrolase (EC 3.6.1.41), encoded by WP_011217189.1.
- ATP + H+ + H2O => ITP + Ammonium in the cytosol. ATP amine hydrolysis (spontaneous) (EC 3.5.4.18), spontaneous (no gene).
- AMP + ITP <=> ADP + IDP in the cytosol. Adentylate kinase (ITP), encoded by WP_011217769.1.
- H2O + ITP => H+ + IDP + Phosphate in the cytosol. Nucleoside-triphosphatase (ITP) (EC 3.6.1.5), encoded by WP_011217412.1 or WP_011219902.1.
- H2O + ITP => H+ + IMP + Diphosphate in the cytosol. Nucleoside triphosphate pyrophosphorylase (itp) (EC 3.6.1.8), encoded by WP_011219718.1.
- H2O + IMP => Inosine + Phosphate in the cytosol. 5'-nucleotidase (IMP) (EC 3.1.3.5), encoded by WP_041394478.1 or WP_041394514.1.
- ATP + Inosine => ADP + H+ + IMP in the cytosol. Insosine kinase (EC 2.7.1.73), encoded by WP_011217771.1.
- Inosine + Phosphate <=> Hypoxanthine + Alpha-D-Ribose 1-phosphate in the cytosol. Purine-nucleoside phosphorylase (Inosine) (EC 2.4.2.15), encoded by WP_006230712.1.
- H2O + Hypoxanthine + Nicotinamide adenine dinucleotide => H+ + Nicotinamide adenine dinucleotide - reduced + Xanthine in the cytosol. Hypoxanthine dehydrogenase (EC 1.17.1.4), encoded by WP_011218687.1 or (WP_011218919.1 and WP_011218920.1) or (WP_011218646.1 and WP_011218648.1 and WP_041394304.1).
- Phosphate + Xanthosine <=> Alpha-D-Ribose 1-phosphate + Xanthine in the cytosol. Purine-nucleoside phosphorylase (Xanthosine) (EC 2.4.2.1), encoded by WP_006230712.1.
- Adenosine + Phosphate <=> Adenine + Alpha-D-Ribose 1-phosphate in the cytosol. Purine-nucleoside phosphorylase (Adenosine) (EC 2.4.2.1), encoded by WP_006230712.1.
- Adenine + H+ + H2O => Hypoxanthine + Ammonium in the cytosol. Adenine deaminase (EC 3.5.4.2), encoded by WP_011218013.1 or WP_041394850.1.
- Hypoxanthine + 5-Phospho-alpha-D-ribose 1-diphosphate => IMP + Diphosphate in the cytosol. Hypoxanthine phosphoribosyltransferase (Hypoxanthine) (EC 2.4.2.8), encoded by WP_011217586.1 or WP_011219740.1 or WP_041394184.1.
- Deoxyinosine + Phosphate <=> 2-Deoxy-D-ribose 1-phosphate + Hypoxanthine in the cytosol. Purine-nucleoside phosphorylase (Deoxyinosine) (EC 2.4.2.4), encoded by WP_006230712.1.
- Deoxyuridine + Phosphate <=> 2-Deoxy-D-ribose 1-phosphate + Uracil in the cytosol. Deoxyuridine phosphorylase (EC 2.4.2.4), encoded by WP_006230712.1 or WP_011217401.1.
- Deoxyadenosine + Phosphate <=> 2-Deoxy-D-ribose 1-phosphate + Adenine in the cytosol. Purine-nucleoside phosphorylase (Deoxyadenosine) (EC 2.4.2.1), encoded by WP_006230712.1.
- Deoxyguanosine + Phosphate <=> 2-Deoxy-D-ribose 1-phosphate + Guanine in the cytosol. Purine-nucleoside phosphorylase (Deoxyguanosine) (EC 2.4.2.4), encoded by WP_006230712.1.
- Phosphate + Thymidine <=> 2-Deoxy-D-ribose 1-phosphate + Thymine in the cytosol. Thymidine phosphorylase (EC 2.4.2.4), encoded by WP_011217401.1.
- Guanine + H+ + H2O => Ammonium + Xanthine in the cytosol. Guanine deaminase (EC 3.5.4.3), encoded by WP_011218638.1 or WP_011218922.1.
- H2O + Nicotinamide adenine dinucleotide + Xanthine => H+ + Nicotinamide adenine dinucleotide - reduced + Urate in the cytosol. Xanthine dehydrogenase (EC 1.17.1.4), encoded by WP_011218687.1 or (WP_011218919.1 and WP_011218920.1) or (WP_011218646.1 and WP_011218648.1 and WP_041394304.1).
- 5-Phospho-alpha-D-ribose 1-diphosphate + Xanthine => Diphosphate + Xanthosine 5'-phosphate in the cytosol. Xanthine phosphoribosyltransferase (EC 2.4.2.8), encoded by WP_011217586.1.
- H2O + Xanthosine 5'-phosphate => Phosphate + Xanthosine in the cytosol. 5'-nucleotidase (XMP) (EC 3.1.3.5), encoded by WP_011220970.1 or WP_041394478.1 or WP_041394514.1.
- Guanine + 5-Phospho-alpha-D-ribose 1-diphosphate => GMP + Diphosphate in the cytosol. Guanine phosphoribosyltransferase (EC 2.4.2.8), encoded by WP_011217586.1 or WP_011219740.1 or WP_041394184.1.
- ATP + GMP <=> ADP + GDP in the cytosol. Guanylate kinase (GMP:ATP) (EC 2.7.4.8), encoded by WP_011217008.1.
- GMP + H2O => Guanosine + Phosphate in the cytosol. 5'-nucleotidase (GMP) (EC 3.1.3.5), encoded by WP_011220970.1 or WP_041394478.1 or WP_041394514.1.
- ATP + Guanosine => ADP + GMP + H+ in the cytosol. Guanosine kinase (EC 2.7.1.73), encoded by WP_011217771.1.
- Guanosine + Phosphate <=> Guanine + Alpha-D-Ribose 1-phosphate in the cytosol. Purine-nucleoside phosphorylase (Guanosine) (EC 2.4.2.15), encoded by WP_006230712.1.
- Phosphate + Uridine <=> Alpha-D-Ribose 1-phosphate + Uracil in the cytosol. Pyrimidine-nucleoside phosphorylase (uracil) (EC 2.4.2.3), encoded by WP_011217962.1.
- 5-Phospho-alpha-D-ribose 1-diphosphate + Uracil => Diphosphate + UMP in the cytosol. Uracil phosphoribosyltransferase (EC 2.4.2.9), encoded by WP_011219520.1.
- H2O + UMP => Phosphate + Uridine in the cytosol. 5'-nucleotidase (UMP) (EC 3.1.3.5), encoded by WP_011220970.1 or WP_011221495.1 or WP_041394478.1 or WP_041394514.1.
- GTP + Uridine => GDP + H+ + UMP in the cytosol. Uridine kinase (GTP:Uridine) (EC 2.7.1.48), encoded by WP_041394676.1.
- ATP + UMP <=> ADP + UDP in the cytosol. UMP kinase (EC 2.7.4.4), encoded by WP_011219567.1 or WP_041394408.1.
- Adenine + 5-Phospho-alpha-D-ribose 1-diphosphate => AMP + Diphosphate in the cytosol. Adenine phosphoribosyltransferase (EC 2.4.2.8), encoded by WP_041393955.1.
- Cytosine + H+ + H2O => Ammonium + Uracil in the cytosol. Cytosine deaminase (EC 3.5.4.1), encoded by WP_011221420.1.
- ATP + CMP <=> ADP + CDP in the cytosol. Cytidylate kinase (CMP) (EC 2.7.4.25), encoded by WP_041394408.1.
- ATP + CDP <=> ADP + CTP in the cytosol. Nucleoside-diphosphate kinase (ATP:CDP) (EC 2.7.4.6), encoded by WP_011217514.1 or WP_011217769.1.
- CTP + H2O => CDP + H+ + Phosphate in the cytosol. Nucleoside-triphosphatase (CTP) (EC 3.6.1.5), encoded by WP_011219902.1.
- CDP + Reduced thioredoxin => DCDP + H2O + Oxidized thioredoxin in the cytosol. Ribonucleoside-diphosphate reductase (CDP) (EC 1.17.4.1), encoded by WP_006233409.1 or WP_011218832.1 or WP_011220905.1 or (WP_011219124.1 and WP_011219125.1) or (WP_006233409.1 and WP_011219124.1 and WP_011219125.1) or (WP_011219124.1 and WP_011219125.1 and WP_011221775.1).
- ATP + DCMP <=> ADP + DCDP in the cytosol. Cytidylate kinase (dCMP) (EC 2.7.4.25), encoded by WP_041394408.1.
- ATP + DCDP <=> ADP + DCTP in the cytosol. Nucleoside-diphosphate kinase (ATP:dCDP) (EC 2.7.4.6), encoded by WP_011217514.1 or WP_011217769.1.
- DCTP + H+ + H2O => DUTP + Ammonium in the cytosol. DCTP deaminase (EC 3.5.4.13), encoded by WP_006229860.1.
- ATP + DUDP <=> ADP + DUTP in the cytosol. Nucleoside-diphosphate kinase (ATP:dUDP) (EC 2.7.4.6), encoded by WP_011217514.1 or WP_011217769.1.
- DCTP + H2O => DCMP + H+ + Diphosphate in the cytosol. Nucleoside triphosphate pyrophosphorylase (dctp) (EC 3.6.1.65), encoded by WP_011219656.1 or WP_011220819.1.
- DCMP + H2O => Deoxycytidine + Phosphate in the cytosol. 5'-nucleotidase (dCMP) (EC 3.1.3.89), encoded by WP_011219285.1 or WP_011220970.1 or WP_041394478.1 or WP_041394514.1.
- Deoxycytidine + H+ + H2O => Deoxyuridine + Ammonium in the cytosol. Deoxycytidine deaminase (EC 3.5.4.5), encoded by WP_011218408.1.
- ATP + Deoxyuridine => ADP + DUMP + H+ in the cytosol. Deoxyuridine kinase (ATP:Deoxyuridine) (EC 2.7.1.21), encoded by WP_011217828.1.
- DUMP + H2O => Deoxyuridine + Phosphate in the cytosol. 5'-nucleotidase (dUMP) (EC 3.1.3.89), encoded by WP_011219285.1 or WP_011220970.1 or WP_011221495.1 or WP_041394478.1 or WP_041394514.1.
- DUMP + 5,10-Methylenetetrahydrofolate => 7,8-Dihydrofolate + DTMP in the cytosol. Thymidylate synthase (EC 2.1.1.45), encoded by WP_011217355.1 or WP_041395370.1.
- ATP + DTMP <=> ADP + DTDP in the cytosol. DTMP kinase (EC 2.7.4.9), encoded by WP_011217941.1.
- ATP + DTDP <=> ADP + DTTP in the cytosol. Nucleoside-diphosphate kinase (ATP:dTDP) (EC 2.7.4.6), encoded by WP_011217514.1 or WP_011217769.1.
- DTTP + H2O => DTMP + H+ + Diphosphate in the cytosol. Nucleoside triphosphate pyrophosphorylase (dttp) (EC 3.6.1.19), encoded by WP_011219656.1.
- DTMP + H2O => Phosphate + Thymidine in the cytosol. 5'-nucleotidase (dTMP) (EC 3.1.3.89), encoded by WP_011219285.1 or WP_011220970.1 or WP_011221495.1 or WP_041394478.1 or WP_041394514.1.
- ATP + Thymidine => ADP + DTMP + H+ in the cytosol. Thymidine kinase (ATP:thymidine) (EC 2.7.1.21), encoded by WP_011217828.1.
- ATP + DUMP <=> ADP + DUDP in the cytosol. Uridylate kinase (dUMP) (EC 2.7.4.9), encoded by WP_011219567.1.
- CTP + H2O => CMP + H+ + Diphosphate in the cytosol. Nucleoside triphosphate pyrophosphorylase (ctp) (EC 3.6.1.8), encoded by WP_011219656.1 or WP_011220819.1.
- CTP + Reduced thioredoxin => DCTP + H2O + Oxidized thioredoxin in the cytosol. Ribonucleoside triphosphate reductase  CTP (EC 1.17.4.2), encoded by WP_011220525.1.
- CTP + Flavodoxin (reduced) - obsolete => DCTP + H2O + Flavodoxin (oxidized) - obsolete in the cytosol. Ribonucleoside-triphosphate reductase (CTP) (flavodoxin), encoded by (WP_011217339.1 and WP_011220525.1) or (WP_011217781.1 and WP_011220525.1) or (WP_011217053.1 and WP_011217339.1 and WP_011220525.1 and WP_011220526.1) or (WP_011217053.1 and WP_011217781.1 and WP_011220525.1 and WP_011220526.1).
- CTP + 2 Flavodoxin reduced + 2 H+ => DCTP + 2 Flavodoxin semi oxidized + H2O in the cytosol. Ribonucleoside-triphosphate reductase (CTP) (flavodoxin), encoded by (WP_011217339.1 and WP_011220525.1) or (WP_011217781.1 and WP_011220525.1) or (WP_011217053.1 and WP_011217339.1 and WP_011220525.1 and WP_011220526.1) or (WP_011217053.1 and WP_011217781.1 and WP_011220525.1 and WP_011220526.1).
- 2 GTP => 2 Diphosphate + Cyclic diguanosine monophosphate in the cytosol. Diguanylate cyclase, encoded by WP_011217880.1 or WP_011218460.1 or WP_011218596.1 or WP_011218674.1 or WP_011218784.1 or WP_011219247.1 or WP_011219584.1 or WP_011219773.1 or WP_011220508.1 or WP_011220762.1 or WP_011220808.1 or WP_011221204.1 or WP_041394313.1 or WP_041394887.1 or WP_049788992.1.
- GTP + H+ + H2O => Ammonium + XTP in the cytosol. GTP amine hydrolysis (spontaneous), spontaneous (no gene).
- H2O + XTP => H+ + Diphosphate + Xanthosine 5'-phosphate in the cytosol. Nucleoside triphosphate pyrophosphorylase (xtp) (EC 3.6.1.66), encoded by WP_011219718.1.
- H2O + 5-Phosphoguanylyl(3->5)guanosine => 2 GMP + H+ in the cytosol. Linear diguanylate phosphodiesterase, no gene assigned.
- ATP + GDP <=> ADP + GTP in the cytosol. Nucleoside-diphosphate kinase (ATP:GDP) (EC 2.7.4.6), encoded by WP_011217514.1 or WP_011217769.1.
- ATP + UDP <=> ADP + UTP in the cytosol. Nucleoside-diphosphate kinase (ATP:UDP) (EC 2.7.4.6), encoded by WP_011217514.1 or WP_011217769.1.
- H2O + UTP => H+ + Diphosphate + UMP in the cytosol. Nucleoside triphosphate pyrophosphorylase (utp) (EC 3.6.1.8), encoded by WP_011219656.1.
- Reduced thioredoxin + UTP => DUTP + H2O + Oxidized thioredoxin in the cytosol. Ribonucleoside triphosphate reductase  UTP (EC 1.17.4.2), encoded by WP_011220525.1.
- UTP + Flavodoxin (reduced) - obsolete => DUTP + H2O + Flavodoxin (oxidized) - obsolete in the cytosol. Ribonucleoside-triphosphate reductase (UTP) (flavodoxin), encoded by (WP_011217339.1 and WP_011220525.1) or (WP_011217781.1 and WP_011220525.1) or (WP_011217053.1 and WP_011217339.1 and WP_011220525.1 and WP_011220526.1) or (WP_011217053.1 and WP_011217781.1 and WP_011220525.1 and WP_011220526.1).
- 2 Flavodoxin reduced + 2 H+ + UTP => DUTP + 2 Flavodoxin semi oxidized + H2O in the cytosol. Ribonucleoside-triphosphate reductase (UTP) (flavodoxin), encoded by (WP_011217339.1 and WP_011220525.1) or (WP_011217781.1 and WP_011220525.1) or (WP_011217053.1 and WP_011217339.1 and WP_011220525.1 and WP_011220526.1) or (WP_011217053.1 and WP_011217781.1 and WP_011220525.1 and WP_011220526.1).
- ATP + H+ + Nicotinate D-ribonucleotide <=> Deamino-NAD+ + Diphosphate in the cytosol. Nicotinate-nucleotide adenylyltransferase (EC 2.7.7.18), encoded by WP_011220985.1.
- H2O + Xanthosine 5'-phosphate => Phosphate + Xanthosine in the periplasm. 5'-nucleotidase (XMP) (EC 3.1.3.5), encoded by WP_041394478.1.
- H2O + IMP => Inosine + Phosphate in the periplasm. 5'-nucleotidase (IMP) (EC 3.1.3.5), encoded by WP_041394478.1.
- DIMP + H2O => Deoxyinosine + Phosphate in the periplasm. 5'-nucleotidase (dIMP) (periplasm), encoded by WP_041394478.1.
- DUMP + H2O => Deoxyuridine + Phosphate in the periplasm. 5'-nucleotidase (dUMP) (EC 3.1.3.89), encoded by WP_041394478.1.
- H2O + UMP => Phosphate + Uridine in the periplasm. 5'-nucleotidase (UMP) (EC 3.1.3.5), encoded by WP_041394478.1.
- DCMP + H2O => Deoxycytidine + Phosphate in the periplasm. 5'-nucleotidase (dCMP) (EC 3.1.3.89), encoded by WP_041394478.1.
- CMP + H2O => Cytidine + Phosphate in the cytosol. 5'-nucleotidase (CMP) (EC 3.1.3.91), encoded by WP_011220970.1 or WP_041394478.1 or WP_041394514.1.
- Cytidine + H+ + H2O => Ammonium + Uridine in the cytosol. Cytidine deaminase (EC 3.5.4.5), encoded by WP_011218408.1.
- Cytidine + GTP => CMP + GDP + H+ in the cytosol. Cytidine kinase (GTP) (EC 2.7.1.48), encoded by WP_041394676.1.
- CMP + H2O => Cytidine + Phosphate in the periplasm. 5'-nucleotidase (CMP) (EC 3.1.3.91), encoded by WP_041394478.1.
- DTMP + H2O => Phosphate + Thymidine in the periplasm. 5'-nucleotidase (dTMP) (EC 3.1.3.89), encoded by WP_041394478.1.
- DAMP + H2O => Deoxyadenosine + Phosphate in the periplasm. 5'-nucleotidase (dAMP) (EC 3.1.3.89), encoded by WP_041394478.1.
- AMP + H2O => Adenosine + Phosphate in the cytosol. 5'-nucleotidase (AMP) (EC 3.1.3.5), encoded by WP_011220970.1 or WP_041394478.1 or WP_041394514.1.
- Adenosine + H+ + H2O => Inosine + Ammonium in the cytosol. Adenosine deaminase (EC 3.5.4.4), encoded by WP_041394575.1 or WP_041395185.1.
- Adenosine + ATP => ADP + AMP + H+ in the cytosol. Adenosine kinase (EC 2.7.1.74), encoded by WP_011217769.1.
- AMP + H2O => Adenosine + Phosphate in the periplasm. 5'-nucleotidase (AMP) (EC 3.1.3.5), encoded by WP_041394478.1.
- DGMP + H2O => Deoxyguanosine + Phosphate in the periplasm. 5'-nucleotidase (dGMP) (EC 3.1.3.89), encoded by WP_041394478.1.
- GMP + H2O => Guanosine + Phosphate in the periplasm. 5'-nucleotidase (GMP) (EC 3.1.3.5), encoded by WP_041394478.1.
- GTP + H2O => GDP + H+ + Phosphate in the cytosol. Nucleoside-triphosphatase (GTP) (EC 3.6.5.6), encoded by WP_011219902.1.
- GTP + H2O => GDP + H+ + Phosphate in the periplasm. Nucleoside-triphosphatase (GTP) (periplasm) (EC 3.6.5.6), no gene assigned.
- GTP + H2O => GMP + H+ + Diphosphate in the cytosol. Nucleoside triphosphate pyrophosphorylase (gtp) (EC 3.6.1.8), encoded by WP_011219656.1 or WP_011219767.1.
- ATP + H2O => AMP + H+ + Diphosphate in the cytosol. Nucleoside triphosphate pyrophosphorylase (atp) (EC 3.6.1.8), encoded by WP_011219656.1.
- GTP + H2O => Guanosine + Inorganic triphosphate in the cytosol. Nucleoside triphosphate tripolyhydrolase, encoded by WP_011219199.1 or WP_041394436.1.
- ADP + Reduced thioredoxin => DADP + H2O + Oxidized thioredoxin in the cytosol. Ribonucleoside-diphosphate reductase (ADP) (EC 1.17.4.1), encoded by WP_006233409.1 or WP_011218832.1 or WP_011220905.1 or (WP_011219124.1 and WP_011219125.1) or (WP_006233409.1 and WP_011219124.1 and WP_011219125.1) or (WP_011219124.1 and WP_011219125.1 and WP_011221775.1).
- ATP + DAMP <=> ADP + DADP in the cytosol. Deoxyadenylate kinase (EC 2.7.4.3), encoded by WP_011217226.1 or WP_011217769.1.
- ATP + DADP <=> ADP + DATP in the cytosol. Nucleoside-diphosphate kinase (ATP:dADP) (EC 2.7.4.6), encoded by WP_011217514.1 or WP_011217769.1.
- DATP + H+ + H2O => DITP + Ammonium in the cytosol. DATP amine hydrolysis (spontaneous), spontaneous (no gene).
- DITP + H2O => DIMP + H+ + Diphosphate in the cytosol. Nucleoside triphosphate pyrophosphorylase (ditp) (EC 3.6.1.66), encoded by WP_011219718.1.
- DIMP + H2O => Deoxyinosine + Phosphate in the cytosol. 5'-nucleotidase (dIMP), encoded by WP_011219285.1 or WP_041394514.1.
- DATP + H2O => DAMP + H+ + Diphosphate in the cytosol. Nucleoside triphosphate pyrophosphorylase (datp) (EC 3.6.1.19), encoded by WP_011219656.1.
- DAMP + H2O => Deoxyadenosine + Phosphate in the cytosol. 5'-nucleotidase (dAMP) (EC 3.1.3.89), encoded by WP_011219285.1 or WP_011220970.1 or WP_041394478.1 or WP_041394514.1.
- Deoxyadenosine + H+ + H2O => Deoxyinosine + Ammonium in the cytosol. Deoxyadenosine deaminase (EC 3.5.4.4), encoded by WP_041394575.1 or WP_041395185.1.
- GDP + Reduced thioredoxin => DGDP + H2O + Oxidized thioredoxin in the cytosol. Ribonucleoside-diphosphate reductase (GDP) (EC 1.17.4.1), encoded by WP_006233409.1 or WP_011218832.1 or WP_011220905.1 or (WP_011219124.1 and WP_011219125.1) or (WP_006233409.1 and WP_011219124.1 and WP_011219125.1) or (WP_011219124.1 and WP_011219125.1 and WP_011221775.1).
- ATP + DGMP <=> ADP + DGDP in the cytosol. Deoxyguanylate kinase (dGMP:ATP) (EC 2.7.4.8), encoded by WP_011217008.1.
- ATP + DGDP <=> ADP + DGTP in the cytosol. Nucleoside-diphosphate kinase (ATP:dGDP) (EC 2.7.4.6), encoded by WP_011217514.1 or WP_011217769.1.
- DGTP + H2O => DGMP + H+ + Diphosphate in the cytosol. Nucleoside triphosphate pyrophosphorylase (dgtp) (EC 3.6.1.19), encoded by WP_011219656.1 or WP_011219767.1.
- DGMP + H2O => Deoxyguanosine + Phosphate in the cytosol. 5'-nucleotidase (dGMP) (EC 3.1.3.89), encoded by WP_011219285.1 or WP_011220970.1 or WP_041394478.1 or WP_041394514.1.
- DGTP + H2O => Deoxyguanosine + Inorganic triphosphate in the cytosol. Nucleoside triphosphate tripolyhydrolase (EC 3.1.5.1), encoded by WP_011219199.1 or WP_041394436.1.
- Reduced thioredoxin + UDP => DUDP + H2O + Oxidized thioredoxin in the cytosol. Ribonucleoside-diphosphate reductase (UDP) (EC 1.17.4.1), encoded by WP_006233409.1 or WP_011218832.1 or WP_011220905.1 or (WP_011219124.1 and WP_011219125.1) or (WP_006233409.1 and WP_011219124.1 and WP_011219125.1) or (WP_011219124.1 and WP_011219125.1 and WP_011221775.1).
- ATP + Reduced thioredoxin => DATP + H2O + Oxidized thioredoxin in the cytosol. Ribonucleoside triphosphate reductase  ATP (EC 1.17.4.2), encoded by WP_011220525.1.
- ATP + Flavodoxin (reduced) - obsolete => DATP + H2O + Flavodoxin (oxidized) - obsolete in the cytosol. Ribonucleoside-triphosphate reductase (ATP) (flavodoxin), encoded by (WP_011217339.1 and WP_011220525.1) or (WP_011217781.1 and WP_011220525.1) or (WP_011217053.1 and WP_011217339.1 and WP_011220525.1 and WP_011220526.1) or (WP_011217053.1 and WP_011217781.1 and WP_011220525.1 and WP_011220526.1).
- ATP + 2 Flavodoxin reduced + 2 H+ => DATP + 2 Flavodoxin semi oxidized + H2O in the cytosol. Ribonucleoside-triphosphate reductase (ATP) (flavodoxin), encoded by (WP_011217339.1 and WP_011220525.1) or (WP_011217781.1 and WP_011220525.1) or (WP_011217053.1 and WP_011217339.1 and WP_011220525.1 and WP_011220526.1) or (WP_011217053.1 and WP_011217781.1 and WP_011220525.1 and WP_011220526.1).
- GTP + Reduced thioredoxin => DGTP + H2O + Oxidized thioredoxin in the cytosol. Ribonucleoside triphosphate reductase  GTP (EC 1.17.4.2), encoded by WP_011220525.1.
- GTP + Flavodoxin (reduced) - obsolete => DGTP + H2O + Flavodoxin (oxidized) - obsolete in the cytosol. Ribonucleoside-triphosphate reductase (GTP) (flavodoxin), encoded by (WP_011217339.1 and WP_011220525.1) or (WP_011217781.1 and WP_011220525.1) or (WP_011217053.1 and WP_011217339.1 and WP_011220525.1 and WP_011220526.1) or (WP_011217053.1 and WP_011217781.1 and WP_011220525.1 and WP_011220526.1).
- 2 Flavodoxin reduced + GTP + 2 H+ => DGTP + 2 Flavodoxin semi oxidized + H2O in the cytosol. Ribonucleoside-triphosphate reductase (GTP) (flavodoxin), encoded by (WP_011217339.1 and WP_011220525.1) or (WP_011217781.1 and WP_011220525.1) or (WP_011217053.1 and WP_011217339.1 and WP_011220525.1 and WP_011220526.1) or (WP_011217053.1 and WP_011217781.1 and WP_011220525.1 and WP_011220526.1).

Subsystem: Nucleotide Salvage Pathway